Tyrosine metabolism in Acidiluteibacter ferrifornacis
Subsystem of 2692424.3 (emmamglass/ProbioticsAndWomensHealth), a genome-scale metabolic model of Acidiluteibacter ferrifornacis. It holds 8 reactions and 6 genes.
The model file names no subsystems; reactions are grouped by the subsystem or pathway that their identifiers have in BiGG, VMH, KEGG or MetaCyc, so a group may be only a fragment of its pathway.
Identifiers like btk:BT9727_0165 are KEGG genes, often of other species, which seem to stand in for this genome's matching genes.

reaction | equation | compartment | EC | gene rule | PMID
3,4-Dihydroxyphenylglycolaldehyde Reductase | 3,4-Dihydroxymandelaldehyde + NADH + H+ <-> 3,4-Dihydroxyphenylethyleneglycol + NAD | cytosol | 1.1.1.1 | btk:BT9727_0165 | -
3,4-Dihydroxy-L-Phenylalanine:Oxygen 4,5-Oxidoreductase (Recyclizing) | L-Dopa + O2 -> 4-(L-Alanin-3-yl)-2-hydroxy-cis,cis-muconate 6-semialdehyde + H+ | cytosol | 1.13.11.-, 1.13.11.29 | aalg:AREALGSMS7_03430 | -
L Tyrosine Carboxy Lyase Tyramine Forming | L-Tyrosine + H+ -> Tyramine + CO2 | cytosol | 4.1.1.25, 4.1.1.28 | evi:Echvi_1144 | -
3-Fumarylpyruvate Fumarylhydrolase | 3-Fumarylpyruvate + H2O -> Pyruvate + H+ + Fumarate | cytosol | 3.7.1.-, 3.7.1.20, 3.7.1.5 | mgin:FRZ54_21580 | -
Homogentisate 1,2-dioxygenase | O2 + Homogentisate -> 4-Maleylacetoacetate + H+ | cytosol | 1.13.11.5 | oho:Oweho_2010 | -
Maleylacetoacetate Isomerase | 4-Maleylacetoacetate <-> Fumarylacetoacetate | cytosol | 5.2.1.2 | - | -
4-Fumarylacetoacetate fumarylhydrola | Fumarylacetoacetate + H2O -> Fumarate + Acetoacetate + H+ | cytosol | 3.7.1.2 | fek:C1H87_02055 | -
4-Hydroxyphenylpyruvate:oxygen oxidoreductase (decarboxylating) | 2 p-hydroxyphenylpyruvate + O2 -> 2 4-Hydroxyphenylacetate + 2 CO2 | cytosol | 1.2.3.13 | - | -

Genes: fek:C1H87_02055, btk:BT9727_0165, aalg:AREALGSMS7_03430, evi:Echvi_1144, mgin:FRZ54_21580, oho:Oweho_2010